L-serine biosynthesis in Leucobacter triazinivorans

Class: Amino-acid biosynthesis. Proteins placed by automatic annotation (unreviewed entries).

Sub-pathway: L-serine from 3-phospho-D-glycerate
Step 1 of 3: phosphoglycerate dehydrogenase (EC 1.1.1.95); 2-oxoglutarate reductase (EC 1.1.1.399). Genes: EVS81_02825 (A0A4V0Z1C1)
  (2R)-3-phosphoglycerate + NAD(+) = 3-phosphooxypyruvate + NADH + H(+) [RHEA:12641]
  (R)-2-hydroxyglutarate + NAD(+) = 2-oxoglutarate + NADH + H(+) [RHEA:49612]
Step 2 of 3: phosphoserine transaminase (EC 2.6.1.52). Genes: EVS81_12165 (A0A4P6KG71)
  O-phospho-L-serine + 2-oxoglutarate = 3-phosphooxypyruvate + L-glutamate [RHEA:14329]
  4-(phosphooxy)-L-threonine + 2-oxoglutarate = (R)-3-hydroxy-2-oxo-4-phosphooxybutanoate + L-glutamate [RHEA:16573]
Step 3 of 3: phosphoserine phosphatase (EC 3.1.3.3). Genes: serB (EVS81_01025, A0A4P6KCL0)
  O-phospho-L-serine + H2O = L-serine + phosphate [RHEA:21208]
  O-phospho-D-serine + H2O = D-serine + phosphate [RHEA:24873]
